# Benzoate degradation - Lysobacter soyae
KEGG pathway lsy00362
Organism: Lysobacter soyae (Prokaryotes > Bacteria > other Gammaproteobacteria > Lysobacter)
Derived from the reference map by orthology, which does not show that the pathway is active here.
Only part of this genome's gene assignments is listed here.
Class: Metabolism > Xenobiotics biodegradation and metabolism

Reactions:
  2-Hydroxy-2,4-pentadienoate => 4-Hydroxy-2-oxopentanoate. 2-Hydroxy-2,4-pentadienoate + H2O <=> 4-Hydroxy-2-oxopentanoate (R02601, EC 4.2.1.80). Catalysed by 2-oxopent-4-enoate/cis-2-oxohex-4-enoate hydratase: dmpE (H8L67_00470).
  4-Hydroxy-2-oxopentanoate => Acetaldehyde + Pyruvate. Acetaldehyde + Pyruvate <=> 4-Hydroxy-2-oxopentanoate (R00750, EC 4.1.3.39). Catalysed by 4-hydroxy-2-oxovalerate/4-hydroxy-2-oxohexanoate aldolase: dmpG (H8L67_00480).
  Acetaldehyde <=> Acetyl-CoA. Acetaldehyde + CoA + NAD+ <=> Acetyl-CoA + NADH + H+ (R00228, EC 1.2.1.10). Catalysed by acetaldehyde/propanal dehydrogenase: H8L67_00475.
  gamma-Oxalocrotonate => 2-Hydroxy-2,4-pentadienoate. gamma-Oxalocrotonate <=> 2-Hydroxy-2,4-pentadienoate + CO2 (R02602, EC 4.1.1.77). Catalysed by 2-oxo-3-hexenedioate decarboxylase: dmpH (H8L67_00485).
  3-Hydroxypimeloyl-CoA => 3-Oxopimeloyl-CoA. 3-Hydroxypimeloyl-CoA + NAD+ <=> 3-Oxopimeloyl-CoA + NADH + H+ (R05305, EC 1.1.1.35). Catalysed by 3-hydroxyacyl-CoA dehydrogenase: H8L67_04735.
  Acetoacetyl-CoA => Acetyl-CoA. 2 Acetyl-CoA <=> CoA + Acetoacetyl-CoA (R00238, EC 2.3.1.9). Catalysed by acetyl-CoA C-acetyltransferase: H8L67_00335, H8L67_06440.
